Organism: Calamus simplicifolius
Source: MapMan bin assignment (PLAZA 5.0)

Genes assigned to this bin (2):
- CALSI_Maker00051020
- CALSI_Maker00025637

MapMan bin: Cell cycle organisation > cell cycle control > regulation > key regulator (RBR)
Identifier: 13.1.2.2
Parent bin: Cell cycle organisation > cell cycle control > regulation
